# Chlorocyclohexane and chlorobenzene degradation - Stutzerimonas zhaodongensis
KEGG pathway pzd00361
Organism: Stutzerimonas zhaodongensis (Prokaryotes > Bacteria > other Gammaproteobacteria > Stutzerimonas)
Derived from the reference map by orthology, which does not show that the pathway is active here.
Class: Metabolism > Xenobiotics biodegradation and metabolism

Reactions
2,5-Dichloro-carboxymethylenebut-2-en-4-olide => 2,5-Dichloro-4-oxohex-2-enedioate. 2,5-Dichloro-carboxymethylenebut-2-en-4-olide + H2O <=> 2,5-Dichloro-4-oxohex-2-enedioate (R06835, EC 3.1.1.45). Catalysed by carboxymethylenebutenolidase: KQ248_03235.
Chloroacetic acid => Glycolate. Chloroacetic acid + H2O <=> Glycolate + Hydrochloric acid (R05287, EC 3.8.1.2, 3.8.1.3). Catalysed by 2-haloacid dehalogenase: KQ248_17130; haloacetate dehalogenase: KQ248_19420.
cis-2-Chloro-4-carboxymethylenebut-2-en-1,4-olide => 2-Chloromaleylacetate. cis-2-Chloro-4-carboxymethylenebut-2-en-1,4-olide + H2O <=> 2-Chloromaleylacetate (R05511, EC 3.1.1.45). Catalysed by carboxymethylenebutenolidase: KQ248_03235.
trans-4-Carboxymethylenebut-2-en-4-olide => 2-Maleylacetate. trans-4-Carboxymethylenebut-2-en-4-olide + H2O <=> 2-Maleylacetate (R06838, EC 3.1.1.45). Catalysed by carboxymethylenebutenolidase: KQ248_03235.
cis-4-Carboxymethylenebut-2-en-4-olide => 2-Maleylacetate. cis-4-Carboxymethylenebut-2-en-4-olide + H2O <=> 2-Maleylacetate (R03893, EC 3.1.1.45). Catalysed by carboxymethylenebutenolidase: KQ248_03235.
Protoanemonin => cis-Acetylacrylate. Protoanemonin + H2O <=> cis-Acetylacrylate (R05510, EC 3.1.1.45). Catalysed by carboxymethylenebutenolidase: KQ248_03235.
2,3,5-Trichlorodienelactone => 2,3,5-Trichloromaleylacetate. 2,3,5-Trichlorodienelactone + H2O <=> 2,3,5-Trichloromaleylacetate (R09136, EC 3.1.1.45). Catalysed by carboxymethylenebutenolidase: KQ248_03235.
